AMP biosynthesis via salvage pathway in Lederbergia galactosidilytica

Class: Purine metabolism. Proteins placed by automatic annotation (unreviewed entries).

Sub-pathway: AMP from ADP
Step 1 of 1: adenylate kinase (EC 2.7.4.3). Genes: adk (ABB05_00780, A0A178A8G9)
  AMP + ATP = 2 ADP [RHEA:12973]

Sub-pathway: AMP from adenine
Step 1 of 1: adenine phosphoribosyltransferase (EC 2.4.2.7). Genes: apt (ABB05_04640, A0A0Q9XRQ4)
  AMP + diphosphate = 5-phospho-alpha-D-ribose 1-diphosphate + adenine [RHEA:16609]
